AMP biosynthesis via de novo pathway in Nocardia ninae NBRC 108245

Class: Purine metabolism. Proteins placed by automatic annotation (unreviewed entries).

Sub-pathway: AMP from IMP
Step 1 of 2: adenylosuccinate synthase (EC 6.3.4.4). Genes: purA (NN4_84180, A0A511MTJ2), purA (NN4_87050, A0A511MVP8)
  IMP + L-aspartate + GTP = N(6)-(1,2-dicarboxyethyl)-AMP + GDP + phosphate + 2 H(+) [RHEA:15753]
Step 2 of 2: adenylosuccinate lyase (EC 4.3.2.2). Genes: purB (NN4_31600, A0A511MDS9)
  N(6)-(1,2-dicarboxyethyl)-AMP = fumarate + AMP [RHEA:16853]
  (2S)-2-[5-amino-1-(5-phospho-beta-D-ribosyl)imidazole-4-carboxamido]succinate = 5-amino-1-(5-phospho-beta-D-ribosyl)imidazole-4-carboxamide + fumarate [RHEA:23920]
